Methane metabolism - Acetobacter oryzoeni
KEGG pathway aoy00680
Organism: Acetobacter oryzoeni (Prokaryotes > Bacteria > Alphaproteobacteria > Acetobacter)
Projected from a reference pathway through KEGG orthologs, so not all of it need apply to this organism.
Class: Metabolism > Energy metabolism

[Serine biosynthesis, glycerate-3P => serine (module M00020, complete in this genome)]
1. 3-Phospho-D-glycerate => 3-Phosphonooxypyruvate. 3-Phospho-D-glycerate + NAD+ <=> 3-Phosphonooxypyruvate + NADH + H+ (R01513, EC 1.1.1.95). Catalysed by D-3-phosphoglycerate dehydrogenase / 2-oxoglutarate reductase: serA (EOV40_005505), EOV40_006385.
2. 3-Phosphonooxypyruvate => O-Phospho-L-serine. O-Phospho-L-serine + 2-Oxoglutarate <=> 3-Phosphonooxypyruvate + L-Glutamate (R04173, EC 2.6.1.52). Catalysed by phosphoserine aminotransferase: EOV40_000335.
3. O-Phospho-L-serine => L-Serine. O-Phospho-L-serine + H2O <=> L-Serine + Orthophosphate (R00582, EC 3.1.3.3). Catalysed by phosphoserine phosphatase: serB (EOV40_009000).

[Further reactions]
* Glycine => L-Serine. 5,10-Methylenetetrahydrofolate + Glycine + H2O <=> Tetrahydrofolate + L-Serine (R00945, EC 2.1.2.1). Catalysed by glycine hydroxymethyltransferase: EOV40_009035.
* D-Glycerate => 2-Phospho-D-glycerate. D-Glycerate + ATP <=> 2-Phospho-D-glycerate + ADP (R08572, EC 2.7.1.165). Catalysed by glycerate 2-kinase: EOV40_000645.
* 2-Phospho-D-glycerate <=> Phosphoenolpyruvate. 2-Phospho-D-glycerate <=> Phosphoenolpyruvate + H2O (R00658, EC 4.2.1.11). Catalysed by enolase 1/2/3: EOV40_005045.
* Phosphoenolpyruvate => Oxaloacetate. Orthophosphate + Oxaloacetate <=> H2O + Phosphoenolpyruvate + CO2 (R00345, EC 4.1.1.31). Catalysed by phosphoenolpyruvate carboxylase: EOV40_007845.
* Acetate <=> Acetyl phosphate. ATP + Acetate <=> ADP + Acetyl phosphate (R00315, EC 2.7.2.1). Catalysed by acetate kinase: EOV40_006800.
* Acetyl phosphate <=> Acetyl-CoA. Acetyl-CoA + Orthophosphate <=> CoA + Acetyl phosphate (R00230, EC 2.3.1.8). Catalysed by phosphate acetyltransferase: EOV40_006805.
* Acetate <=> Acetyl-CoA. ATP + Acetate + CoA <=> AMP + Diphosphate + Acetyl-CoA (R00235, EC 6.2.1.1). Catalysed by acetyl-CoA synthetase: acs (EOV40_001825), acs (EOV40_003300).
* Glycerone phosphate <=> D-Fructose 1,6-bisphosphate. D-Fructose 1,6-bisphosphate <=> Glycerone phosphate + D-Glyceraldehyde 3-phosphate (R01068, EC 4.1.2.13). Catalysed by fructose-bisphosphate aldolase, class I: EOV40_001375.
* D-Fructose 1,6-bisphosphate => D-Fructose 6-phosphate. D-Fructose 1,6-bisphosphate + H2O <=> D-Fructose 6-phosphate + Orthophosphate (R00762, EC 3.1.3.11). Catalysed by fructose-1,6-bisphosphatase II / sedoheptulose-1,7-bisphosphatase: glpX (EOV40_010250).
* L-Serine => 5,10-Methylenetetrahydromethanopterin. L-Serine + 5,6,7,8-Tetrahydromethanopterin <=> 5,10-Methylenetetrahydromethanopterin + Glycine + H2O (R09099, EC 2.1.2.1). Catalysed by glycine hydroxymethyltransferase: EOV40_009035.
* 2-Phospho-D-glycerate <=> 3-Phospho-D-glycerate (R01518, EC 5.4.2.12). Catalysed by 2,3-bisphosphoglycerate-independent phosphoglycerate mutase: EOV40_004475.
* Formate => CO2. Formate + NAD+ <=> H+ + CO2 + NADH (R00519, EC 1.17.1.9). Catalysed by formate dehydrogenase iron-sulfur subunit: fdxH (EOV40_006875); formate dehydrogenase subunit gamma: EOV40_006870.
* Methylamine => Formaldehyde. Methylamine + H2O + 2 Amicyanin <=> Formaldehyde + Ammonia + 2 Reduced amicyanin + 2 H+ (R00606, EC 1.4.9.1). Catalysed by methylamine dehydrogenase light chain: mauA (EOV40_002260); methylamine dehydrogenase heavy chain: EOV40_002245.
* S-(Hydroxymethyl)glutathione => S-Formylglutathione. S-(Hydroxymethyl)glutathione + NAD+ <=> S-Formylglutathione + NADH + H+ (R06983, EC 1.1.1.284). Catalysed by S-(hydroxymethyl)glutathione dehydrogenase / alcohol dehydrogenase: EOV40_005895, EOV40_013675.
* S-Formylglutathione => Formate. S-Formylglutathione + H2O <=> Formate + Glutathione (R00527, EC 3.1.2.12). Catalysed by S-formylglutathione hydrolase: fghA (EOV40_004630), fghA (EOV40_013685).

[Modules complete in this genome]
* Serine biosynthesis, glycerate-3P => serine (M00020)
